# Pentose and glucuronate interconversions - Streptomyces dangxiongensis
KEGG pathway sdd00040
Organism: Streptomyces dangxiongensis (Prokaryotes > Bacteria > Actinomycetota > Streptomyces)
The steps and any description are KEGG's general ones. This genome's genes are matched to them by orthology.
Class: Metabolism > Carbohydrate metabolism

Reactions
- UDP-glucose <=> UDP-glucuronate. UDP-glucose + H2O + 2 NAD+ <=> UDP-glucuronate + 2 NADH + 2 H+ (R00286, EC 1.1.1.22). Catalysed by UDPglucose 6-dehydrogenase: D9753_16125, D9753_21250.
- D-Xylulose <=> D-Xylulose 5-phosphate. ATP + D-Xylulose <=> ADP + D-Xylulose 5-phosphate (R01639, EC 2.7.1.17). Catalysed by xylulokinase: D9753_24345, xylB (D9753_31230).
- Pectin => Pectate. Pectin + n H2O <=> n Methanol + Pectate (R02362, EC 3.1.1.11). Catalysed by pectinesterase: D9753_19010, D9753_27260.
- D-Glucose 1-phosphate => UDP-glucose. UTP + D-Glucose 1-phosphate <=> Diphosphate + UDP-glucose (R00289, EC 2.7.7.9). Catalysed by UTP--glucose-1-phosphate uridylyltransferase: galU (D9753_20575).
- D-Xylose <=> D-Xylulose (R01432, EC 5.3.1.5). Catalysed by xylose isomerase: xylA (D9753_31235).
- Xylitol => D-Xylose. Xylitol + Oxygen <=> D-Xylose + Hydrogen peroxide (R07152, EC 1.1.3.41). Catalysed by alditol oxidase: D9753_07380.
- Pectate => 4-(4-Deoxy-alpha-D-gluc-4-enuronosyl)-D-galacturonate. Pectate <=> 4-(4-Deoxy-alpha-D-gluc-4-enuronosyl)-D-galacturonate + Pectate (R02361, EC 4.2.2.2). Catalysed by pectate lyase: D9753_04550, D9753_17240, D9753_27255; pectate lyase: D9753_31450.
- D-Ribulose 5-phosphate <=> D-Xylulose 5-phosphate (R01529, EC 5.1.3.1). Catalysed by ribulose-phosphate 3-epimerase: rpe (D9753_29575).
- D-Ribitol 5-phosphate <=> D-Ribulose 5-phosphate. D-Ribitol 5-phosphate + NADP+ <=> D-Ribulose 5-phosphate + NADPH + H+ (R01525, EC 1.1.1.405). Catalysed by ribitol-5-phosphate 2-dehydrogenase (NADP+) / D-ribitol-5-phosphate cytidylyltransferase: D9753_23735.
- D-Ribulose <=> D-Ribulose 5-phosphate. ATP + D-Ribulose <=> ADP + D-Ribulose 5-phosphate (R01526, EC 2.7.1.47). Catalysed by D-ribulokinase: D9753_23495.
- D-Ribulose 1-phosphate <=> Glycerone phosphate + Glycolaldehyde (R12696, EC 4.1.2.17). Catalysed by L-fuculose-phosphate aldolase: D9753_27550.
- D-Ribitol 5-phosphate <=> CDP-ribitol. CTP + D-Ribitol 5-phosphate <=> Diphosphate + CDP-ribitol (R02921, EC 2.7.7.40). Catalysed by ribitol-5-phosphate 2-dehydrogenase (NADP+) / D-ribitol-5-phosphate cytidylyltransferase: D9753_23735.
